Tetrahydrofolate interconversion in Marinobacter psychrophilus

Class: One-carbon metabolism. Proteins placed by automatic annotation (unreviewed entries).

Member: glycine hydroxymethyltransferase (EC 2.1.2.1). Genes: glyA (ABA45_03700, A0A0H4HY80)
  (6R)-5,10-methylene-5,6,7,8-tetrahydrofolate + glycine + H2O = (6S)-5,6,7,8-tetrahydrofolate + L-serine [RHEA:15481]
Member: methylenetetrahydrofolate reductase (NADH) (EC 1.5.1.54); methylenetetrahydrofolate reductase [NAD(P)H] (EC 1.5.1.20). Genes: ABA45_14705 (A0A0H4I5S4)
  (6S)-5-methyl-5,6,7,8-tetrahydrofolate + NAD(+) = (6R)-5,10-methylene-5,6,7,8-tetrahydrofolate + NADH + H(+) [RHEA:19821]
